Organism: Agreia pratensis. Proteins placed by automatic annotation (unreviewed entries).

Sub-pathway: 4-amino-2-methyl-5-diphosphomethylpyrimidine from 5-amino-1-(5-phospho-D-ribosyl)imidazole
Step 2 of 3: hydroxymethylpyrimidine kinase (EC 2.7.1.49); phosphooxymethylpyrimidine kinase (EC 2.7.4.7). Genes: SAMN06296010_2951 (A0A1X7KU28)
  4-amino-5-hydroxymethyl-2-methylpyrimidine + ATP = 4-amino-2-methyl-5-(phosphooxymethyl)pyrimidine + ADP + H(+) [RHEA:23096]
  4-amino-2-methyl-5-(phosphooxymethyl)pyrimidine + ATP = 4-amino-2-methyl-5-(diphosphooxymethyl)pyrimidine + ADP [RHEA:19893]

Sub-pathway: 4-methyl-5-(2-phosphoethyl)-thiazole from 5-(2-hydroxyethyl)-4-methylthiazole
Step 1 of 1: hydroxyethylthiazole kinase (EC 2.7.1.50). Genes: thiM (SAMN06296010_2949, A0A1X7KUX4)
  5-(2-hydroxyethyl)-4-methylthiazole + ATP = 4-methyl-5-(2-phosphooxyethyl)-thiazole + ADP + H(+) [RHEA:24212]

Sub-pathway: thiamine phosphate from 4-amino-2-methyl-5-diphosphomethylpyrimidine and 4-methyl-5-(2-phosphoethyl)-thiazole
Step 1 of 1: thiamine phosphate synthase (EC 2.5.1.3). Genes: thiE (SAMN06296010_2950, A0A1X7KU37)
  2-(2-carboxy-4-methylthiazol-5-yl)ethyl phosphate + 4-amino-2-methyl-5-(diphosphooxymethyl)pyrimidine + 2 H(+) = thiamine phosphate + CO2 + diphosphate [RHEA:47848]
  4-methyl-5-(2-phosphooxyethyl)-thiazole + 4-amino-2-methyl-5-(diphosphooxymethyl)pyrimidine + H(+) = thiamine phosphate + diphosphate [RHEA:22328]
  2-[(2R,5Z)-2-carboxy-4-methylthiazol-5(2H)-ylidene]ethyl phosphate + 4-amino-2-methyl-5-(diphosphooxymethyl)pyrimidine + 2 H(+) = thiamine phosphate + CO2 + diphosphate [RHEA:47844]

Sub-pathway: thiamine diphosphate from thiamine phosphate
Step 1 of 1: thiamine-phosphate kinase (EC 2.7.4.16). Genes: thiL (SAMN06296010_0226, A0A1X7I8W3)
  thiamine phosphate + ATP = thiamine diphosphate + ADP [RHEA:15913]

Pathway: thiamine diphosphate biosynthesis (cofactor biosynthesis) in Agreia pratensis.
